# Rhou
Organism: Rattus norvegicus (translated from human by orthology)
Identifier: A0A8I6AMY1

Regulation collected from pathway and interaction resources:
- A0A8I6A2T9 acts on Rhou [Adhesome, HINT, HPRD, PhosphoPoint, SPIKE; PMID 14521508, 15350535, 15556869, 18086875, 26598620]
- Grb2 (Growth factor receptor-bound protein 2) activates Rhou [Adhesome, HPRD, SPIKE, Wang; PMID 15556869]
- Src (Proto-oncogene tyrosine-protein kinase Src) inhibits Rhou [PhosphoSite, SIGNOR, iPTMnet; PMID 20547754]
- Trim28 (Transcription intermediary factor 1-beta) regulates transcription of Rhou [PAZAR; PMID 17542650]
- Binding partners, no direction known: A6INR5 [Adhesome, HINT, IntAct, Lit-BM-17; PMID 15350535, 16752908, 18086875]; Nck1 [HPRD, SPIKE; PMID 15556869]; Plcg1 [Adhesome, HPRD, SPIKE; PMID 15556869]; Ptk2 [Adhesome, SPIKE; PMID 18086875]; Ptk2b [Adhesome, Lit-BM-17, SPIKE; PMID 18086875]